Heparan sulfate biosynthesis in Dibothriocephalus latus

Class: Glycan metabolism. Proteins placed by automatic annotation (unreviewed entries).

Member: protein xylosyltransferase (EC 2.4.2.26). Genes: DILT_LOCUS9191 (A0A3P7LIZ2)
  L-seryl-[protein] + UDP-alpha-D-xylose = 3-O-(beta-D-xylosyl)-L-seryl-[protein] + UDP + H(+) [RHEA:50192]
